Reactions with no subsystem in Lactobacillus helveticus H10
Subsystem of AGORA2 Lactobacillus helveticus H10, a genome-scale metabolic model of Lactobacillus helveticus H10, version 2.01. It holds 1 reaction.

reaction | equation | compartment | EC | gene rule | PMID
bio1 | 0.0030965 10-Formyltetrahydrofolate + 0.0030965 2-Demethylmenaquinone 8 + 0.0030965 5-Methyltetrahydrofolate + 0.0030965 acyl carrier protein + 0.025011 Peptidoglycan polymer (n subunits) + 0.0030965 Adenosylcobalamin + 0.42793 L-alanine + 0.0030965 S-Adenosyl-L-methionine + 0.2467 L-arginine + 0.20083 L-asparagine + 0.20083 L-aspartate + 40.1102 ATP + 0.0030965 calcium(2+) + 0.0030965 Chloride + 0.010648 cardiolipin (tetraoctadecanoyl, n-C18:0) + 0.010648 cardiolipin (14-methyl-hexadecanoyl, anteiso-C17) + 0.010648 cardiolipin (15-methyl-hexadecanoyl, iso-C17) + 0.0030965 CoA + 0.0030965 Co2+ + 0.084104 CTP + 0.0030965 Cu2+ + 0.076147 L-cysteine + 0.020253 dATP + 0.011793 dCTP + 0.011793 dGTP + DNA replication + 0.020253 dTTP + 0.0030965 FAD + 0.0030965 Fe2+ + 0.0030965 Fe3+ + 0.21909 L-glutamine + 0.21909 L-glutamate + 0.50987 Glycine + 0.001806 glycerol teichoic acid (n=45), linked, unsubstituted + 0.001806 glycerol teichoic acid (n=45), linked, D-ala substituted + 0.001806 glycerol teichoic acid (n=45), linked, glucose substituted + 0.0030965 Reduced glutathione + 0.13541 GTP + 35.5403 H2O + 0.079264 L-histidine + 0.2418 L-isoleucine + 0.0030965 potassium + 0.37539 L-leucine + 0.28544 L-lysine + 0.1278 L-methionine + 0.0030965 magnesium + 0.0030965 Mn2+ + 0.0030965 Menaquinone 8 + 0.0030965 NAD+ + 0.0030965 NADP+ + 0.010648 phosphatidylethanolamine (dioctadecanoyl, n-C18:0) + 0.010648 Phosphatidylethanolamine (14-methyl-hexadecanoyl, anteiso-C17) + 0.010648 Phosphatidylethanolamine (15-methyl-hexadecanoyl, iso-C17) + 0.010648 Phosphatidylglycerol (dioctadecanoyl, n-C18:0) + 0.010648 Phosphatidylglycerol (14-methyl-hexadecanoyl, anteiso-C17) + 0.010648 Phosphatidylglycerol (15-methyl-hexadecanoyl, iso-C17) + 0.15452 L-phenylalanine + 0.0030965 Protoheme + 0.18435 L-proline + Protein biosynthesis + 0.0030965 Putrescine + 0.0030965 Pyridoxal 5-phosphate + 0.0030965 Ubiquinone-8 + 0.0030965 Riboflavin + RNA transcription + 0.17946 L-serine + 0.0030965 Siroheme + 0.0030965 sulfate + 0.0030965 Spermidine + 0.001885 minor teichoic acid (acetylgalactosamine glucose phosphate, n=30) + 0.0030965 5,6,7,8-Tetrahydrofolate + 0.0030965 Thiamine diphosphate + 0.21107 L-threonine + 0.047202 L-tryptophan + 0.12068 L-tyrosine + 0.025011 Undecaprenyl diphosphate + 0.090832 UTP + 0.35223 L-valine + 0.0030965 Zinc => 0.025011 Peptidoglycan polymer (n-1 subunits) + 40 ADP + 0.0030965 apoprotein + Produced biomass + 0.0030965 Cobinamide + 0.0030965 5,6-Dimethylbenzimidazole + 40 H+ + 39.9969 phosphate + 0.48461 Diphosphate | cytoplasm | - | - | -